S-adenosyl-L-methionine biosynthesis in Amycolatopsis jiangsuensis

Class: Amino-acid biosynthesis. Proteins placed by automatic annotation (unreviewed entries).

Other members. Genes: BJY18_002107 (A0A840ITS3)
